Biotin metabolism - Myotis brandtii (Brandt's bat)
KEGG pathway myb00780
Organism: Myotis brandtii (Brandt's bat) (Eukaryotes > Animals > Mammals > Chiroptera)
Projected from a reference pathway through KEGG orthologs, so not all of it need apply to this organism.
Class: Metabolism > Metabolism of cofactors and vitamins

## Reactions
  Malonyl-[acp] methyl ester => 3-Ketoglutaryl-[acp] methyl ester. Malonyl-[acp] methyl ester + Malonyl-[acyl-carrier protein] <=> 3-Ketoglutaryl-[acp] methyl ester + CO2 + Acyl-carrier protein (R10115, EC 2.3.1.179). Catalysed by 3-oxoacyl-[acyl-carrier-protein] synthase II: OXSM (102253223).
  Glutaryl-[acp] methyl ester => 3-Ketopimeloyl-[acp] methyl ester. Glutaryl-[acp] methyl ester + Malonyl-[acyl-carrier protein] <=> 3-Ketopimeloyl-[acp] methyl ester + CO2 + Acyl-carrier protein (R10119, EC 2.3.1.179). Catalysed by 3-oxoacyl-[acyl-carrier-protein] synthase II: OXSM.
  Biotin => Biotinyl-5'-AMP. ATP + Biotin <=> Diphosphate + Biotinyl-5'-AMP (R01074, EC 6.3.4.10, 6.3.4.11, 6.3.4.15, 6.3.4.9). Catalysed by biotin---protein ligase: HLCS (102263271).
  Biotinyl-5'-AMP => Holo-[carboxylase]. Biotinyl-5'-AMP + Apo-[carboxylase] <=> AMP + Holo-[carboxylase] (R05145, EC 6.3.4.10, 6.3.4.11, 6.3.4.15, 6.3.4.9). Catalysed by biotin---protein ligase: HLCS.
  Biocytin => L-Lysine + Biotin. Biocytin + H2O <=> Biotin + L-Lysine (R01077, EC 3.5.1.12). Catalysed by biotinidase: BTD (102258405).
